proanthocyanidins biosynthesis from flavanols

Organism: Zea mays B97
Source: MaizeGDB_E2P2_B97 E2P2 pathway table (computationally predicted pathway/genome database)

Reaction steps:
1. a (2R,3S,4S)-leucoanthocyanidin + 2-oxoglutarate + dioxygen + H+ => an anthocyanidin with a 3-hydroxy group + succinate + CO2 + 2 H2O (EC 1.14.11.19; RXN-17677)
   no enzyme is linked to this step in the database
2. an anthocyanidin with a 3-hydroxy group + 2 NAD(P)H + H+ => a (2R,3R)-flavan-3-ol + 2 NAD(P)+ (EC 1.3.1.77; RXN-10693)
   enzyme: anthocyanidin reductase [(2R,3R)-flavan-3-ol-forming], encoded by Zm00018ab342500
3. a (2R,3R)-flavan-3-ol + UDP-α-D-glucose => a (2R,3R)-flavan-3-ol-3'-O-glucoside + UDP + H+ (EC 2.4.1; RXN-17698)
   no enzyme is linked to this step in the database
4. a (2R,3S,4S)-leucoanthocyanidin + NADPH + H+ => a (2R,3S)-flavan-3-ol + NADP+ + H2O (EC 1.17.1.3; RXN-10692)
   no enzyme is linked to this step in the database
5. a (2R,3S)-flavan-3-ol + UDP-α-D-glucose => a (2R,3S)-flavan-3-ol-3'-O-glucoside + UDP + H+ (EC 2.4.1; RXN-17699)
   no enzyme is linked to this step in the database
6. a (2R,3R)-flavan-3-ol-3'-O-glucoside + a (2R,3S)-flavan-3-ol-3'-O-glucoside + dioxygen => a proanthocyanidin + 2 H2O + 2 β-D-glucopyranose (RXN-10691)
   no enzyme is linked to this step in the database
   follows step 3

Genes (1): Zm00018ab342500

Identifier: PWY-641
Pathway class: Proanthocyanidin Biosynthesis
Linked pathways: an anthocyanidin -> anthocyanin biosynthesis; (2R,3S,4S)-leucocyanidin -> leucopelargonidin and leucocyanidin biosynthesis; (2R,3S,4S)-leucopelargonidin -> leucopelargonidin and leucocyanidin biosynthesis
Evidence in the reference record: experimental
References: PMID 12376625, 12368498, 11549766, 11283341

Summary (from the reference record of this pathway):
Proanthocyanin biosynthesis occurs in Arabidopsis mainly in the seed coat. Proanthocyanidin is a condensed tannin, or polymeric flavonol.
